Glycogen biosynthesis in Aedes aegypti

Class: Glycan biosynthesis. Proteins placed by automatic annotation (unreviewed entries).

Member: glycogen(starch) synthase (EC 2.4.1.11). Genes: 5564353 (Q17DG0)
  [(1->4)-alpha-D-glucosyl](n) + UDP-alpha-D-glucose = [(1->4)-alpha-D-glucosyl](n+1) + UDP + H(+) [RHEA:18549]
Member: UTP--glucose-1-phosphate uridylyltransferase (EC 2.7.7.9). Genes: UGP (Q58I82), 5566725 (A0A1S4FB16)
  alpha-D-glucose 1-phosphate + UTP + H(+) = UDP-alpha-D-glucose + diphosphate [RHEA:19889]
